Pathway: Pyruvate metabolism - Palaeococcus pacificus
KEGG pathway ppac00620
Organism: Palaeococcus pacificus (Prokaryotes > Archaea > Methanobacteriota > Palaeococcus)
Derived from the reference map by orthology, which does not show that the pathway is active here.
Class: Metabolism > Carbohydrate metabolism

## Reactions
Pyruvate <=> Acetyl-CoA. 2 Reduced ferredoxin + Acetyl-CoA + CO2 + 2 H+ <=> 2 Oxidized ferredoxin + Pyruvate + CoA (R01196, EC 1.2.7.1, 1.2.7.11). Catalysed by pyruvate ferredoxin oxidoreductase alpha subunit: porA (PAP_04325); pyruvate ferredoxin oxidoreductase beta subunit: PAP_04330; pyruvate ferredoxin oxidoreductase delta subunit: porD (PAP_04320); 2-oxoglutarate/2-oxoacid ferredoxin oxidoreductase subunit alpha: PAP_03305, PAP_05650, PAP_05665; 2-oxoglutarate/2-oxoacid ferredoxin oxidoreductase subunit beta: PAP_03310, PAP_05655, PAP_05670; 2-oxoisovalerate/pyruvate ferredoxin oxidoreductase gamma subunit: PAP_04300.
Phosphoenolpyruvate => Oxaloacetate. Orthophosphate + Oxaloacetate <=> H2O + Phosphoenolpyruvate + CO2 (R00345, EC 4.1.1.31). Catalysed by phosphoenolpyruvate carboxylase: PAP_00835.
Pyruvate <=> Phosphoenolpyruvate. ATP + Pyruvate + H2O <=> AMP + Phosphoenolpyruvate + Orthophosphate (R00199, EC 2.7.9.2). Catalysed by pyruvate, water dikinase: PAP_01340.
Phosphoenolpyruvate => Pyruvate. ATP + Pyruvate <=> ADP + Phosphoenolpyruvate (R00200, EC 2.7.1.40). Catalysed by pyruvate kinase: PAP_08515.
Acetyl phosphate => Acetate. Acetyl phosphate + H2O <=> Acetate + Orthophosphate (R00317, EC 3.6.1.7). Catalysed by acylphosphatase: PAP_01590.
Acetate <=> Acetyl-CoA. ATP + Acetate + CoA <=> ADP + Acetyl-CoA + Orthophosphate (R00229, EC 6.2.1.13). Catalysed by acetate---CoA ligase (ADP-forming) subunit alpha: PAP_00035, PAP_03610, PAP_05270, PAP_05870; acetate---CoA ligase (ADP-forming) subunit beta: PAP_05875, PAP_06970.
Acetyl-CoA => Acetoacetyl-CoA. 2 Acetyl-CoA <=> CoA + Acetoacetyl-CoA (R00238, EC 2.3.1.9). Catalysed by acetyl-CoA C-acetyltransferase: PAP_04775.
(S)-Malate <=> Pyruvate. (S)-Malate + NAD+ <=> Pyruvate + CO2 + NADH + H+ (R00214, EC 1.1.1.38). Catalysed by malate dehydrogenase (oxaloacetate-decarboxylating): PAP_09370.
Pyruvate => Oxaloacetate. ATP + Pyruvate + HCO3- <=> ADP + Orthophosphate + Oxaloacetate (R00344, EC 6.4.1.1). Catalysed by pyruvate carboxylase subunit B: PAP_03770.
Phosphoenolpyruvate => Pyruvate. Nucleoside triphosphate + Pyruvate <=> NDP + Phosphoenolpyruvate (R02320, EC 2.7.1.40). Catalysed by pyruvate kinase: PAP_08515.
Oxaloacetate <=> Phosphoenolpyruvate. GTP + Oxaloacetate <=> GDP + Phosphoenolpyruvate + CO2 (R00431, EC 4.1.1.32). Catalysed by phosphoenolpyruvate carboxykinase (GTP): PAP_02550.
Oxaloacetate <=> Phosphoenolpyruvate. ITP + Oxaloacetate <=> IDP + Phosphoenolpyruvate + CO2 (R00726, EC 4.1.1.32). Catalysed by phosphoenolpyruvate carboxykinase (GTP): PAP_02550.
Oxaloacetate => Pyruvate. Oxaloacetate + 2 Sodium cation <=> Pyruvate + CO2 + 2 Sodium cation (R12212, EC 7.2.4.2). Catalysed by carboxybiotin decarboxylase: PAP_07985.
(S)-Malate <=> Fumarate. (S)-Malate <=> Fumarate + H2O (R01082, EC 4.2.1.2). Catalysed by fumarate hydratase subunit alpha: PAP_05865; fumarate hydratase subunit beta: PAP_05860.
(R)-S-Lactoylglutathione => (R)-Lactate. (R)-S-Lactoylglutathione + H2O <=> Glutathione + (R)-Lactate (R01736, EC 3.1.2.6). Catalysed by hydroxyacylglutathione hydrolase: PAP_03015.

## Modules complete in this genome
Pyruvate oxidation, pyruvate => acetyl-CoA (M00307)
